Sik3
Organism: Rattus norvegicus (translated from human by orthology)
Identifier: M0RD40

Regulation collected from pathway and interaction resources:
Stk11 (Serine/threonine-protein kinase STK11) activates Sik3 [BEL-Large-Corpus, PhosphoNetworks, PhosphoSite, SIGNOR, Wang, dbPTM, iPTMnet, phosphoELM; PMID 14976552, 22588126, 19369195]
Prkaca acts on Sik3 [PhosphoSite, SPIKE; PMID 20936779]
Foxp3 regulates transcription of Sik3 [HTRIdb; PMID 20554955]
Binding partners, no direction known: A0A0G2K2B8 [HINT, Wang; PMID 33961781, 36931259]; A0A8I5ZSP3 [HINT, Wang; PMID 35271311, 36931259]; Ywhab [HINT, Wang; PMID 35271311, 36931259]; Ywhaz [HINT, HPRD, IntAct, Wang; PMID 16306228, 35271311, 36931259]